MapMan bin: Protein biosynthesis > ribosome biogenesis > small ribosomal subunit (SSU) > SSU proteome > component RPS15
Species: Aquilegia oxysepala
Database: MapMan bin assignment (PLAZA 5.0)
Identifier: 17.1.3.1.16
Parent bin: Protein biosynthesis > ribosome biogenesis > small ribosomal subunit (SSU) > SSU proteome

Genes assigned to this bin (2):
- Aqoxy2G03562
- Aqoxy5G00926
